A KEGG organism pathway
Organism: Arcobacter ellisii (Prokaryotes > Bacteria > Campylobacterota > Arcobacter)
Projected from a reference pathway through KEGG orthologs, so not all of it need apply to this organism.

Reaction sequence 1
Step 1: Pantothenate => D-4'-Phosphopantothenate. ATP + Pantothenate <=> ADP + D-4'-Phosphopantothenate (R03018, EC 2.7.1.33). Catalysed by type III pantothenate kinase: coaX (AELL_0471).
Step 2: D-4'-Phosphopantothenate => (R)-4'-Phosphopantothenoyl-L-cysteine. CTP + D-4'-Phosphopantothenate + L-Cysteine <=> CMP + Diphosphate + (R)-4'-Phosphopantothenoyl-L-cysteine (R04231, EC 6.3.2.5). Catalysed by phosphopantothenoylcysteine decarboxylase / phosphopantothenate---cysteine ligase: dfp (AELL_2666).
Step 3: (R)-4'-Phosphopantothenoyl-L-cysteine => Pantetheine 4'-phosphate. (R)-4'-Phosphopantothenoyl-L-cysteine <=> Pantetheine 4'-phosphate + CO2 (R03269, EC 4.1.1.36). Catalysed by phosphopantothenoylcysteine decarboxylase / phosphopantothenate---cysteine ligase: dfp.
Step 4: Pantetheine 4'-phosphate <=> Dephospho-CoA. ATP + Pantetheine 4'-phosphate <=> Diphosphate + Dephospho-CoA (R03035, EC 2.7.7.3). Catalysed by pantetheine-phosphate adenylyltransferase: coaD (AELL_1111).
Step 5: Dephospho-CoA => CoA. ATP + Dephospho-CoA <=> ADP + CoA (R00130, EC 2.7.1.24). Catalysed by dephospho-CoA kinase: coaE (AELL_0154).

Reaction sequence 2 (genes listed for only part of it)
Step 1: L-Valine <=> 3-Methyl-2-oxobutanoic acid. L-Valine + 2-Oxoglutarate <=> 3-Methyl-2-oxobutanoic acid + L-Glutamate (R01214, EC 2.6.1.42). Catalysed by branched-chain amino acid aminotransferase: ilvE (AELL_0179).
Step 2: 3-Methyl-2-oxobutanoic acid => 2-Dehydropantoate. 5,10-Methylenetetrahydrofolate + 3-Methyl-2-oxobutanoic acid + H2O <=> Tetrahydrofolate + 2-Dehydropantoate (R01226, EC 2.1.2.11). Catalysed by 3-methyl-2-oxobutanoate hydroxymethyltransferase: panB (AELL_2170).
Step 3: 2-Dehydropantoate <=> (R)-Pantoate. Reaction R02472. No gene is listed for this step.
Step 4: New starting compound: L-Aspartate => beta-Alanine. L-Aspartate <=> beta-Alanine + CO2 (R00489, EC 4.1.1.11). Catalysed by aspartate 1-decarboxylase: panD (AELL_0570).
Step 5: (R)-Pantoate + beta-Alanine => Pantothenate. ATP + (R)-Pantoate + beta-Alanine <=> AMP + Diphosphate + Pantothenate (R02473, EC 6.3.2.1). Catalysed by pantoate--beta-alanine ligase: panC (AELL_0363).

Further reactions
CoA + Apo-[acyl-carrier protein] => Acyl-carrier protein + Adenosine 3',5'-bisphosphate. CoA + Apo-[acyl-carrier protein] <=> Adenosine 3',5'-bisphosphate + Acyl-carrier protein (R01625, EC 2.7.8.7). Catalysed by holo-[acyl-carrier protein] synthase: acpS (AELL_0365).
Acyl-carrier protein => Pantetheine 4'-phosphate + Apo-[acyl-carrier protein]. Acyl-carrier protein + H2O <=> Pantetheine 4'-phosphate + Apo-[acyl-carrier protein] (R01623, EC 3.1.4.14). Catalysed by acyl carrier protein phosphodiesterase: AELL_1380.
Pyruvate => (S)-2-Acetolactate. (S)-2-Acetolactate + CO2 <=> 2 Pyruvate (R00226, EC 2.2.1.6). Catalysed by acetolactate synthase I/II/III large subunit: ilvI (AELL_1407), als (AELL_2787); acetolactate synthase I/III small subunit: ilvH (AELL_1408).
(S)-2-Acetolactate => (R)-2,3-Dihydroxy-3-methylbutanoate. (R)-2,3-Dihydroxy-3-methylbutanoate + NADP+ <=> (S)-2-Acetolactate + NADPH + H+ (R04439, EC 1.1.1.86). Catalysed by ketol-acid reductoisomerase: ilvC (AELL_0384).
(R)-2,3-Dihydroxy-3-methylbutanoate => 3-Methyl-2-oxobutanoic acid. (R)-2,3-Dihydroxy-3-methylbutanoate <=> 3-Methyl-2-oxobutanoic acid + H2O (R04441, EC 4.2.1.9). Catalysed by dihydroxy-acid dehydratase: ilvD (AELL_2624).
Pantetheine => Pantetheine 4'-phosphate. ATP + Pantetheine <=> ADP + Pantetheine 4'-phosphate (R02971, EC 2.7.1.33). Catalysed by type III pantothenate kinase: coaX.
N-((R)-Pantothenoyl)-L-cysteine => (R)-4'-Phosphopantothenoyl-L-cysteine. ATP + N-((R)-Pantothenoyl)-L-cysteine <=> ADP + (R)-4'-Phosphopantothenoyl-L-cysteine (R04391, EC 2.7.1.33). Catalysed by type III pantothenate kinase: coaX.

Name of this pathway: Pantothenate and CoA biosynthesis - Arcobacter ellisii
KEGG pathway aell00770
Class: Metabolism > Metabolism of cofactors and vitamins

Modules complete in this genome
Valine/isoleucine biosynthesis, pyruvate => valine / 2-oxobutanoate => isoleucine (M00019)
Coenzyme A biosynthesis, pantothenate => CoA (M00120)
